MapMan bin: Photosynthesis > photophosphorylation > photosystem II > assembly > assembly factor (HCF243)
Species: Ceratophyllum demersum
Database: MapMan bin assignment (PLAZA 5.0)
Identifier: 1.1.1.3.6
Parent bin: Photosynthesis > photophosphorylation > photosystem II > assembly

Genes assigned to this bin (1):
- CDE10G0292
